MapMan bin: External stimuli response > light > UV-A/blue light > cryptochrome-mediated photoperception > cryptochrome-signalling inhibitor (BIC)
Species: Olea europaea
Database: MapMan bin assignment (PLAZA 5.0)
Identifier: 26.1.2.1.3
Parent bin: External stimuli response > light > UV-A/blue light > cryptochrome-mediated photoperception

Genes assigned to this bin (1):
- Oeu039078.1
